Cysteine and methionine metabolism - Halichoeres trimaculatus (threespot wrasse)
KEGG pathway htc00270
Organism: Halichoeres trimaculatus (threespot wrasse) (Eukaryotes > Animals > Fishes > other Teleostei)
Genes are placed on KEGG's reference pathway by orthology. The organism may not use every step.
Only part of this genome's gene assignments is listed here.
Class: Metabolism > Amino acid metabolism

Cysteine and methionine are sulfur-containing amino acids. Cysteine is synthesized from serine through different pathways in different organism groups. In bacteria and plants, cysteine is converted from serine (via acetylserine) by transfer of hydrogen sulfide. In animals, methionine-derived homocysteine is used as sulfur source and its condensation product with serine (cystathionine) is converted to cysteine. Cysteine is metabolized to pyruvate in multiple routes. Methionine is an essential amino acid, which animals cannot synthesize. In bacteria and plants, methionine is synthesized from aspartate. S-Adenosylmethionine (SAM), synthesized from methionine and ATP, is a methyl group donor in many important transfer reactions including DNA methylation for regulation of gene expression. SAM may also be used to regenerate methionine in the methionine salvage pathway.

Methionine salvage pathway (module M00034, complete in this genome):
Step 1: L-Methionine => S-Adenosyl-L-methionine. Orthophosphate + Diphosphate + S-Adenosyl-L-methionine <=> ATP + L-Methionine + H2O (R00177, EC 2.5.1.6). Catalysed by S-adenosylmethionine synthetase: mat2ab (141790847), mat2b (141791957), mat1a (141794848), mat2al (141805345), mat2aa (141805636).
Step 2: S-Adenosyl-L-methionine => S-Adenosylmethioninamine. S-Adenosyl-L-methionine + H+ <=> S-Adenosylmethioninamine + CO2 (R00178, EC 4.1.1.50). Catalysed by S-adenosylmethionine decarboxylase: amd1 (141802053).
Step 3: S-Adenosylmethioninamine => 5'-Methylthioadenosine. S-Adenosylmethioninamine + Putrescine <=> 5'-Methylthioadenosine + Spermidine (R01920, EC 2.5.1.16). Catalysed by spermidine synthase: srm (141798719), 141799549.
Step 4: 5'-Methylthioadenosine => 5-Methylthio-D-ribose. Reaction R01401.
Step 5: 5-Methylthio-D-ribose => S-Methyl-5-thio-D-ribose 1-phosphate. Reaction R04143.
Alternative to steps 4-5: 5'-Methylthioadenosine => S-Methyl-5-thio-D-ribose 1-phosphate. 5'-Methylthioadenosine + Orthophosphate <=> Adenine + S-Methyl-5-thio-D-ribose 1-phosphate (R01402, EC 2.4.2.28). Catalysed by 5'-methylthioadenosine phosphorylase: mtap (141810561).
Step 6: S-Methyl-5-thio-D-ribose 1-phosphate <=> S-Methyl-5-thio-D-ribulose 1-phosphate (R04420, EC 5.3.1.23). Catalysed by methylthioribose-1-phosphate isomerase: mri1 (141804277).
Step 7: S-Methyl-5-thio-D-ribulose 1-phosphate => 2,3-Diketo-5-methylthiopentyl-1-phosphate. S-Methyl-5-thio-D-ribulose 1-phosphate <=> 2,3-Diketo-5-methylthiopentyl-1-phosphate + H2O (R07392, EC 4.2.1.109). Catalysed by methylthioribulose-1-phosphate dehydratase: apip (141787607).
Step 8: 2,3-Diketo-5-methylthiopentyl-1-phosphate => 2-Hydroxy-3-keto-5-methylthiopentenyl-1-phosphate. Reaction R07393.
Step 9: 2-Hydroxy-3-keto-5-methylthiopentenyl-1-phosphate => 1,2-Dihydroxy-5-(methylthio)pent-1-en-3-one. Reaction R07394.
Alternative to steps 8-9: 2,3-Diketo-5-methylthiopentyl-1-phosphate => 1,2-Dihydroxy-5-(methylthio)pent-1-en-3-one. 2,3-Diketo-5-methylthiopentyl-1-phosphate + H2O <=> 1,2-Dihydroxy-5-(methylthio)pent-1-en-3-one + Orthophosphate (R07395, EC 3.1.3.77). Catalysed by enolase-phosphatase E1: enoph1 (141805280).
Step 10: 1,2-Dihydroxy-5-(methylthio)pent-1-en-3-one => 4-Methylthio-2-oxobutanoic acid. 1,2-Dihydroxy-5-(methylthio)pent-1-en-3-one + Oxygen <=> 4-Methylthio-2-oxobutanoic acid + Formate (R07364, EC 1.13.11.54). Catalysed by 1,2-dihydroxy-3-keto-5-methylthiopentene dioxygenase: adi1 (141806089).
Step 11: 4-Methylthio-2-oxobutanoic acid => L-Methionine. 4-Methylthio-2-oxobutanoic acid + L-Glutamate <=> L-Methionine + 2-Oxoglutarate (R07396, EC 2.6.1.5). Catalysed by tyrosine aminotransferase: tat (141796953).

Methionine degradation (module M00035, complete in this genome):
Step 1: L-Methionine => S-Adenosyl-L-methionine. Reaction R00177 (mat2ab, mat2b, mat1a, mat2al, mat2aa), as in step 1 of module M00034.
Step 2: S-Adenosyl-L-methionine => S-Adenosyl-L-homocysteine. S-Adenosyl-L-methionine + DNA cytosine <=> S-Adenosyl-L-homocysteine + 5-Methylcytosine in DNA (R04858, EC 2.1.1.37). Catalysed by DNA (cytosine-5)-methyltransferase 1: dnmt1 (141809305).
Step 3: S-Adenosyl-L-homocysteine => L-Homocysteine. S-Adenosyl-L-homocysteine + H2O <=> Adenosine + L-Homocysteine (R00192, EC 3.13.2.1). Catalysed by adenosylhomocysteinase: 141791219, 141796379, ahcy (141797391), ahcyl1 (141799049), ahcyl2b (141810476).
Step 4: L-Serine + L-Homocysteine => L-Cystathionine. L-Serine + L-Homocysteine <=> L-Cystathionine + H2O (R01290, EC 4.2.1.22). Catalysed by cystathionine beta-synthase: cbsa (141786031).

Further reactions:
L-Homocysteine => L-Methionine. 5-Methyltetrahydrofolate + L-Homocysteine <=> Tetrahydrofolate + L-Methionine (R00946, EC 2.1.1.13). Catalysed by 5-methyltetrahydrofolate--homocysteine methyltransferase: mtr (141785542).
4-Methylthio-2-oxobutanoic acid => L-Methionine. L-Methionine + H2O + Oxygen <=> 4-Methylthio-2-oxobutanoic acid + Ammonia + Hydrogen peroxide (R00648, EC 1.4.3.2). Catalysed by L-amino-acid oxidase: il4i1 (141797834), 141811246.
S-Adenosyl-L-methionine => S-Adenosyl-L-homocysteine. S-Adenosyl-L-methionine + Glycine <=> S-Adenosyl-L-homocysteine + Sarcosine (R00367, EC 2.1.1.20). Catalysed by glycine N-methyltransferase: gnmt (141806556).
S-Adenosylmethioninamine => 5'-Methylthioadenosine. S-Adenosylmethioninamine + Spermidine <=> 5'-Methylthioadenosine + Spermine (R02869, EC 2.5.1.22). Catalysed by spermine synthase: sms (141792214).
1,2-Dihydroxy-5-(methylthio)pent-1-en-3-one => 3-(Methylthio)propanoate. 1,2-Dihydroxy-5-(methylthio)pent-1-en-3-one + Oxygen <=> 3-(Methylthio)propanoate + Formate + CO (R07363, EC 1.13.11.53). Catalysed by 1,2-dihydroxy-3-keto-5-methylthiopentene dioxygenase: adi1.
L-Homocysteine => L-Methionine. Betaine + L-Homocysteine <=> N,N-Dimethylglycine + L-Methionine (R02821, EC 2.1.1.5). Catalysed by betaine-homocysteine S-methyltransferase: 141790579.
L-Homocysteine => L-Methionine. S-Methyl-L-methionine + L-Homocysteine <=> 2 L-Methionine (R11063, EC 2.1.1.10). Catalysed by homocysteine S-methyltransferase: 141789436.
2-Oxobutanoate <=> (S)-2-Aminobutanoate. (S)-2-Aminobutanoate + 2-Oxoglutarate <=> 2-Oxobutanoate + L-Glutamate (R10991, EC 2.6.1.42). Catalysed by branched-chain amino acid aminotransferase: bcat2 (141810039), bcat1 (141810588).
(S)-2-Aminobutanoate => gamma-L-Glutamyl-L-2-aminobutyrate. ATP + L-Glutamate + (S)-2-Aminobutanoate <=> ADP + Orthophosphate + gamma-L-Glutamyl-L-2-aminobutyrate (R10993, EC 6.3.2.2). Catalysed by glutamate---cysteine ligase catalytic subunit: gclc (141795547); glutamate---cysteine ligase regulatory subunit: gclm (141789041).
gamma-L-Glutamyl-L-2-aminobutyrate => Ophthalmate. ATP + gamma-L-Glutamyl-L-2-aminobutyrate + Glycine <=> ADP + Orthophosphate + Ophthalmate (R10994, EC 6.3.2.3). Catalysed by glutathione synthase: gss (141799967).
L-Cysteine => 3-Sulfino-L-alanine. L-Cysteine + Oxygen <=> 3-Sulfino-L-alanine (R00893, EC 1.13.11.20). Catalysed by cysteine dioxygenase: cdo1 (141790514).
3-Sulfino-L-alanine => 3-Sulfinylpyruvate. 3-Sulfino-L-alanine + 2-Oxoglutarate <=> 3-Sulfinylpyruvate + L-Glutamate (R02619, EC 2.6.1.1). Catalysed by aspartate aminotransferase, cytoplasmic: 141785142, got1l1 (141790683), got1 (141794987); aspartate aminotransferase, mitochondrial: got2b (141787778).
L-Cysteine <=> Mercaptopyruvate. L-Cysteine + 2-Oxoglutarate <=> Mercaptopyruvate + L-Glutamate (R00895, EC 2.6.1.3). Catalysed by cysteine transaminase: 141793977.
Mercaptopyruvate => 3-Mercaptolactate. 3-Mercaptolactate + NAD+ <=> Mercaptopyruvate + NADH + H+ (R03104, EC 1.1.1.27). Catalysed by L-lactate dehydrogenase: ldha (141796499), ldhbb (141796892), ldhba (141810555).
Mercaptopyruvate => Pyruvate. Mercaptopyruvate + Thioredoxin <=> Hydrogen sulfide + Pyruvate + Thioredoxin disulfide (R03105, EC 2.8.1.2). Catalysed by thiosulfate/3-mercaptopyruvate sulfurtransferase: 141809594.
L-Cysteine <=> Mercaptopyruvate. L-Cysteine + 2-Oxoglutarate <=> Mercaptopyruvate + Glutamate (R00896, EC 2.6.1.1). Catalysed by aspartate aminotransferase, cytoplasmic: 141785142, got1l1, got1; aspartate aminotransferase, mitochondrial: got2b.
L-Cysteate <=> 3-Sulfopyruvate. L-Cysteate + 2-Oxoglutarate <=> 3-Sulfopyruvate + L-Glutamate (R02433, EC 2.6.1.1). Catalysed by aspartate aminotransferase, cytoplasmic: 141785142, got1l1, got1; aspartate aminotransferase, mitochondrial: got2b.
L-Serine => Dehydroalanine. L-Serine <=> Dehydroalanine + H2O (R00590, EC 4.3.1.17). Catalysed by L-serine/L-threonine ammonia-lyase: 141790812, sdsl (141806334).
O-Phospho-L-serine <=> 3-Phosphonooxypyruvate. O-Phospho-L-serine + 2-Oxoglutarate <=> 3-Phosphonooxypyruvate + L-Glutamate (R04173, EC 2.6.1.52). Catalysed by phosphoserine aminotransferase: psat1 (141790550).
3-Phosphonooxypyruvate <=> 3-Phospho-D-glycerate. 3-Phospho-D-glycerate + NAD+ <=> 3-Phosphonooxypyruvate + NADH + H+ (R01513, EC 1.1.1.95). Catalysed by D-3-phosphoglycerate dehydrogenase / 2-oxoglutarate reductase: phgdh (141808347).
(2R)-3-Sulfolactate <=> 3-Sulfopyruvate. (2R)-3-Sulfolactate + NAD+ <=> 3-Sulfopyruvate + NADH + H+ (R07136, EC 1.1.1.37). Catalysed by malate dehydrogenase: mdh1ab (141795141), 141809385; malate dehydrogenase: mdh2 (141800737).

Modules complete in this genome:
Methionine degradation (M00035)
Methionine salvage pathway (M00034)
